XMP biosynthesis via de novo pathway in Myotis brandtii

Class: Purine metabolism. Proteins placed by automatic annotation (unreviewed entries).

Sub-pathway: XMP from IMP
Step 1 of 1: IMP dehydrogenase (EC 1.1.1.205). Genes: IMPDH (D623_10011411, S7MRZ4), IMPDH (D623_10012819, S7MXS4)
  IMP + NAD(+) + H2O = XMP + NADH + H(+) [RHEA:11708]
